Gluconeogenesis in Marinobacter panjinensis

Class: Carbohydrate biosynthesis. Proteins placed by automatic annotation (unreviewed entries).

Member: pyruvate, water dikinase (EC 2.7.9.2). Genes: ppsA (FDP08_04960, A0A4U6R265)
  pyruvate + ATP + H2O = phosphoenolpyruvate + AMP + phosphate + 2 H(+) [RHEA:11364]
Member: glucose-6-phosphate isomerase (EC 5.3.1.9). Genes: pgi (FDP08_16140, A0A4U6R6P3)
  alpha-D-glucose 6-phosphate = beta-D-fructose 6-phosphate [RHEA:11816]
Member: triose-phosphate isomerase (EC 5.3.1.1). Genes: tpiA (FDP08_09550, A0A4U6R4D0)
  D-glyceraldehyde 3-phosphate = dihydroxyacetone phosphate [RHEA:18585]
Member: phosphoenolpyruvate carboxykinase (ATP) (EC 4.1.1.49). Genes: pckA (FDP08_11735, A0A4U6R4S2)
  oxaloacetate + ATP = phosphoenolpyruvate + ADP + CO2 [RHEA:18617]
